Glyoxylate Metabolism in Alkalibacillus haloalkaliphilus C5
Subsystem of EMBL GEMs Alkalibacillus haloalkaliphilus C5, a genome-scale metabolic model of Alkalibacillus haloalkaliphilus C5. It holds 3 reactions and 2 genes.
The model file names no subsystems; reactions are grouped by the subsystem or pathway that their identifiers have in BiGG, VMH, KEGG or MetaCyc, so a group may be only a fragment of its pathway.

1. Glycerate kinase, EC 2.7.1.31
   ATP + (R)-Glycerate -> 3-Phospho-D-glycerate + ADP + H+  (cytosol)
   Genes: WP_017185388.1

2. Glycolate dehydrogenase (NAD), EC 1.1.1.79
   Glyoxylate + H+ + NADH -> Glycolate + NAD+  (cytosol)
   Genes: WP_017186766.1

3. Glycolate dehydrogenase (NADP), EC 1.1.1.79
   Glyoxylate + H+ + NADPH -> Glycolate + NADP+  (cytosol)
   Genes: WP_017186766.1